Tetrahydrofolate interconversion in [Clostridium] cellulosi

Class: One-carbon metabolism. Proteins placed by automatic annotation (unreviewed entries).

Member: glycine hydroxymethyltransferase (EC 2.1.2.1). Genes: glyA (CCDG5_1952, A0A078KV81)
  (6R)-5,10-methylene-5,6,7,8-tetrahydrofolate + glycine + H2O = (6S)-5,6,7,8-tetrahydrofolate + L-serine [RHEA:15481]
Member: formate--tetrahydrofolate ligase (EC 6.3.4.3). Genes: fhs (CCDG5_1275, A0A078KTI4)
  (6S)-5,6,7,8-tetrahydrofolate + formate + ATP = (6R)-10-formyltetrahydrofolate + ADP + phosphate [RHEA:20221]
Member: methylenetetrahydrofolate dehydrogenase (NADP(+)) (EC 1.5.1.5); methenyltetrahydrofolate cyclohydrolase (EC 3.5.4.9). Genes: folD (CCDG5_0608, A0A078KRI2)
  (6R)-5,10-methylene-5,6,7,8-tetrahydrofolate + NADP(+) = (6R)-5,10-methenyltetrahydrofolate + NADPH [RHEA:22812]
  (6R)-5,10-methenyltetrahydrofolate + H2O = (6R)-10-formyltetrahydrofolate + H(+) [RHEA:23700]
Other members. Genes: CCDG5_1402 (A0A078KLB9)
